Ligand: GDF7
Organism: Equus caballus

Receptors in cell-cell communication lists:
- ACVR2A: listed by ConnectomeDB2025; inferred from the human pair; PMID 16049014, 21702718
- ACVR2B: listed by ConnectomeDB2025; inferred from the human pair; PMID 21702718
- BMPR1A: listed by ConnectomeDB2025; inferred from the human pair; PMID 16049014, 21702718
- BMPR1B: listed by ConnectomeDB2025; inferred from the human pair; PMID 16049014, 21702718
- BMPR2: listed by ConnectomeDB2025; inferred from the human pair; PMID 16049014, 21702718